Organism: Rhizobium favelukesii. Proteins placed by automatic annotation (unreviewed entries).

Sub-pathway: L-histidine from 5-phospho-alpha-D-ribose 1-diphosphate
Step 1 of 9: ATP phosphoribosyltransferase (EC 2.4.2.17). Genes: hisG (LPU83_0935, W6RQE5)
  1-(5-phospho-beta-D-ribosyl)-ATP + diphosphate = 5-phospho-alpha-D-ribose 1-diphosphate + ATP [RHEA:18473]
Step 2 of 9: phosphoribosyl-ATP diphosphatase (EC 3.6.1.31). Genes: hisE (LPU83_0041, W6R309)
  1-(5-phospho-beta-D-ribosyl)-ATP + H2O = 1-(5-phospho-beta-D-ribosyl)-5'-AMP + diphosphate + H(+) [RHEA:22828]
Step 3 of 9: phosphoribosyl-AMP cyclohydrolase (EC 3.5.4.19); phosphoribosyl-ATP diphosphatase (EC 3.6.1.31). Genes: hisI (LPU83_2396, W6R9Z2)
  1-(5-phospho-beta-D-ribosyl)-5'-AMP + H2O = 1-(5-phospho-beta-D-ribosyl)-5-[(5-phospho-beta-D-ribosylamino)methylideneamino]imidazole-4-carboxamide [RHEA:20049]
  1-(5-phospho-beta-D-ribosyl)-ATP + H2O = 1-(5-phospho-beta-D-ribosyl)-5'-AMP + diphosphate + H(+) [RHEA:22828]
Step 4 of 9: 1-(5-phosphoribosyl)-5-[(5-phosphoribosylamino)methylideneamino]imidazole-4-carboxamide isomerase (EC 5.3.1.16). Genes: hisA (LPU83_0043, W6R435)
  1-(5-phospho-beta-D-ribosyl)-5-[(5-phospho-beta-D-ribosylamino)methylideneamino]imidazole-4-carboxamide = 5-[(5-phospho-1-deoxy-D-ribulos-1-ylimino)methylamino]-1-(5-phospho-beta-D-ribosyl)imidazole-4-carboxamide [RHEA:15469]
Step 5 of 9: imidazole glycerol-phosphate synthase (EC 4.3.2.10). Genes: hisF (LPU83_0042, W6RAP2)
  5-[(5-phospho-1-deoxy-D-ribulos-1-ylimino)methylamino]-1-(5-phospho-beta-D-ribosyl)imidazole-4-carboxamide + L-glutamine = D-erythro-1-(imidazol-4-yl)glycerol 3-phosphate + 5-amino-1-(5-phospho-beta-D-ribosyl)imidazole-4-carboxamide + L-glutamate + H(+) [RHEA:24793]
Step 5 of 9: imidazole glycerol-phosphate synthase (EC 4.3.2.10); glutaminase (EC 3.5.1.2). Genes: hisH (LPU83_0044, W6R5Q1)
  5-[(5-phospho-1-deoxy-D-ribulos-1-ylimino)methylamino]-1-(5-phospho-beta-D-ribosyl)imidazole-4-carboxamide + L-glutamine = D-erythro-1-(imidazol-4-yl)glycerol 3-phosphate + 5-amino-1-(5-phospho-beta-D-ribosyl)imidazole-4-carboxamide + L-glutamate + H(+) [RHEA:24793]
  L-glutamine + H2O = L-glutamate + NH4(+) [RHEA:15889]
Step 6 of 9: imidazoleglycerol-phosphate dehydratase (EC 4.2.1.19). Genes: hisB (LPU83_0046, W6R311)
  D-erythro-1-(imidazol-4-yl)glycerol 3-phosphate = 3-(imidazol-4-yl)-2-oxopropyl phosphate + H2O [RHEA:11040]
Step 7 of 9: histidinol-phosphate transaminase (EC 2.6.1.9). Genes: hisC3 (LPU83_3836, W6RKS7)
  L-histidinol phosphate + 2-oxoglutarate = 3-(imidazol-4-yl)-2-oxopropyl phosphate + L-glutamate [RHEA:23744]
Step 8 of 9: histidinol-phosphatase (EC 3.1.3.15). Genes: LPU83_3567 (W6RY47)
  L-histidinol phosphate + H2O = L-histidinol + phosphate [RHEA:14465]
Step 9 of 9: histidinol dehydrogenase (EC 1.1.1.23). Genes: hisD (LPU83_0739, W6RCM3)
  L-histidinol + 2 NAD(+) + H2O = L-histidine + 2 NADH + 3 H(+) [RHEA:20641]

Not placed at a step:
Other members. Genes: hisZ (LPU83_0934, W6R8A2)

Pathway: L-histidine biosynthesis (amino-acid biosynthesis) in Rhizobium favelukesii.
